Glycine, serine and threonine metabolism - Ectothiorhodospira haloalkaliphila
KEGG pathway hhc00260
Organism: Ectothiorhodospira haloalkaliphila (Prokaryotes > Bacteria > other Gammaproteobacteria > Ectothiorhodospira)
Derived from the reference map by orthology, which does not show that the pathway is active here.
Only part of this genome's gene assignments is listed here.
Class: Metabolism > Amino acid metabolism

Threonine biosynthesis, aspartate => homoserine => threonine (module M00018, partly present)
Step 1: L-Aspartate => 4-Phospho-L-aspartate. ATP + L-Aspartate <=> ADP + 4-Phospho-L-aspartate (R00480, EC 2.7.2.4). Catalysed by aspartate kinase: M911_06050.
Step 2: 4-Phospho-L-aspartate => L-Aspartate 4-semialdehyde. L-Aspartate 4-semialdehyde + Orthophosphate + NADP+ <=> 4-Phospho-L-aspartate + NADPH + H+ (R02291, EC 1.2.1.11). Catalysed by aspartate-semialdehyde dehydrogenase: M911_05935.
Step 3: L-Aspartate 4-semialdehyde <=> L-Homoserine. L-Homoserine + NAD+ <=> L-Aspartate 4-semialdehyde + NADH + H+ (R01773, EC 1.1.1.3). Catalysed by homoserine dehydrogenase: M911_07215. Alternatively: L-Homoserine + NADP+ <=> L-Aspartate 4-semialdehyde + NADPH + H+ (R01775, EC 1.1.1.3). Catalysed by homoserine dehydrogenase: M911_07215.
Step 4: L-Homoserine => O-Phospho-L-homoserine. Reaction R01771.
Step 5: O-Phospho-L-homoserine => L-Threonine. O-Phospho-L-homoserine + H2O <=> L-Threonine + Orthophosphate (R01466, EC 4.2.3.1). Catalysed by threonine synthase: M911_07220.

Glycine cleavage system (module M00621, partly present)
Step 1: Glycine + Lipoylprotein <=> [Protein]-S8-aminomethyldihydrolipoyllysine + CO2 (R03425, EC 1.4.4.2). Catalysed by glycine cleavage system P protein (glycine dehydrogenase) subunit 2: M911_13690.
Step 2: [Protein]-S8-aminomethyldihydrolipoyllysine + Tetrahydrofolate <=> Dihydrolipoylprotein + 5,10-Methylenetetrahydrofolate + Ammonia (R04125, EC 2.1.2.10). Catalysed by glycine cleavage system T protein (aminomethyltransferase): M911_13720.
Step 3: Dihydrolipoylprotein => Lipoylprotein. Dihydrolipoylprotein + NAD+ <=> Lipoylprotein + NADH + H+ (R03815, EC 1.8.1.4). Catalysed by dihydrolipoyl dehydrogenase: M911_00495, M911_12495, M911_14750.
Step 4: From the substrate of step 2: Glycine + Tetrahydrofolate => Ammonia + 5,10-Methylenetetrahydrofolate. Glycine + Tetrahydrofolate + NAD+ <=> 5,10-Methylenetetrahydrofolate + Ammonia + CO2 + NADH + H+ (R01221, EC 1.4.1.27). Catalysed by glycine cleavage system P protein (glycine dehydrogenase) subunit 2: M911_13690; dihydrolipoyl dehydrogenase: M911_00495, M911_12495, M911_14750; glycine cleavage system T protein (aminomethyltransferase): M911_13720; glycine cleavage system H protein: M911_11210.

Serine biosynthesis, glycerate-3P => serine (module M00020, partly present)
Step 1: 3-Phospho-D-glycerate <=> 3-Phosphonooxypyruvate. 3-Phospho-D-glycerate + NAD+ <=> 3-Phosphonooxypyruvate + NADH + H+ (R01513, EC 1.1.1.95). Catalysed by D-3-phosphoglycerate dehydrogenase / 2-oxoglutarate reductase: M911_08305.
Step 2: 3-Phosphonooxypyruvate <=> O-Phospho-L-serine. O-Phospho-L-serine + 2-Oxoglutarate <=> 3-Phosphonooxypyruvate + L-Glutamate (R04173, EC 2.6.1.52). Catalysed by phosphoserine aminotransferase: M911_08300.
Step 3: O-Phospho-L-serine => L-Serine. Reaction R00582.

Further reactions
- Glycine <=> L-Serine. 5,10-Methylenetetrahydrofolate + Glycine + H2O <=> Tetrahydrofolate + L-Serine (R00945, EC 2.1.2.1). Catalysed by glycine hydroxymethyltransferase: glyA (M911_08550).
- L-Serine => Pyruvate. L-Serine <=> Pyruvate + Ammonia (R00220, EC 4.3.1.19). Catalysed by threonine dehydratase: M911_13800.
- Choline => Betaine aldehyde. Choline + Acceptor <=> Betaine aldehyde + Reduced acceptor (R01025, EC 1.1.99.1). Catalysed by choline dehydrogenase: M911_00875, M911_04175.
- Sarcosine => Betaine. 2 S-Adenosyl-L-methionine + Sarcosine <=> 2 S-Adenosyl-L-homocysteine + Betaine (R10061, EC 2.1.1.157). Catalysed by sarcosine/dimethylglycine N-methyltransferase: M911_05555.
- Glycine <=> Glyoxylate. Glycine + 2-Oxoglutarate <=> Glyoxylate + L-Glutamate (R00372, EC 2.6.1.44). Catalysed by alanine-glyoxylate transaminase / serine-glyoxylate transaminase / serine-pyruvate transaminase: M911_08480.
- Glycine => N,N-Dimethylglycine. 2 S-Adenosyl-L-methionine + Glycine <=> 2 S-Adenosyl-L-homocysteine + N,N-Dimethylglycine (R10060, EC 2.1.1.156). Catalysed by glycine/sarcosine N-methyltransferase: M911_05560, M911_09985.
- L-Threonine => 2-Oxobutanoate. L-Threonine <=> 2-Oxobutanoate + Ammonia (R00996, EC 4.3.1.19). Catalysed by threonine dehydratase: M911_13800.
- L-Serine <=> Hydroxypyruvate. L-Serine + Pyruvate <=> Hydroxypyruvate + L-Alanine (R00585, EC 2.6.1.51). Catalysed by alanine-glyoxylate transaminase / serine-glyoxylate transaminase / serine-pyruvate transaminase: M911_08480.
- L-Serine <=> Glycine. L-Serine + Glyoxylate <=> Hydroxypyruvate + Glycine (R00588, EC 2.6.1.45). Catalysed by alanine-glyoxylate transaminase / serine-glyoxylate transaminase / serine-pyruvate transaminase: M911_08480.
- L-Serine => Phosphatidylserine. CDP-diacylglycerol + L-Serine <=> CMP + Phosphatidylserine (R01800, EC 2.7.8.8). Catalysed by CDP-diacylglycerol---serine O-phosphatidyltransferase: M911_04275.
- L-Serine => L-Tryptophan. L-Serine + Indoleglycerol phosphate <=> L-Tryptophan + D-Glyceraldehyde 3-phosphate + H2O (R02722, EC 4.2.1.20). Catalysed by tryptophan synthase alpha chain: M911_05965; tryptophan synthase beta chain: M911_05460, M911_05960.
- D-Glycerate <=> Hydroxypyruvate. D-Glycerate + NAD+ <=> Hydroxypyruvate + NADH + H+ (R01388, EC 1.1.1.29). Catalysed by glycerate dehydrogenase: M911_12425.
- D-Glycerate => 2-Phospho-D-glycerate. D-Glycerate + ATP <=> 2-Phospho-D-glycerate + ADP (R08572, EC 2.7.1.165). Catalysed by glycerate 2-kinase: M911_03850.
- 2-Phospho-D-glycerate <=> 3-Phospho-D-glycerate (R01518, EC 5.4.2.12). Catalysed by 2,3-bisphosphoglycerate-independent phosphoglycerate mutase: M911_01245.
